Organism: Brachionus calyciflorus. Proteins placed by automatic annotation (unreviewed entries).

Sub-pathway: AMP from adenine
Step 1 of 1: adenine phosphoribosyltransferase (EC 2.4.2.7). Genes: OXX778_LOCUS959 (A0A813M500)
  AMP + diphosphate = 5-phospho-alpha-D-ribose 1-diphosphate + adenine [RHEA:16609]

Sub-pathway: AMP from adenosine
Step 1 of 1: adenosine kinase (EC 2.7.1.20). Genes: OXX778_LOCUS13117 (A0A814BUX6)
  adenosine + ATP = AMP + ADP + H(+) [RHEA:20824]

Pathway: AMP biosynthesis via salvage pathway (purine metabolism) in Brachionus calyciflorus.
